Lipoprotein biosynthesis (diacylglyceryl transfer) in Sulfuritalea hydrogenivorans sk43H

Class: Protein modification. Proteins placed by automatic annotation (unreviewed entries).

Member: phosphatidylglycerol--prolipoprotein diacylglyceryl transferase (EC 2.5.1.145). Genes: lgt (SUTH_00293, W0SA63)
  L-cysteinyl-[prolipoprotein] + a 1,2-diacyl-sn-glycero-3-phospho-(1'-sn-glycerol) = an S-1,2-diacyl-sn-glyceryl-L-cysteinyl-[prolipoprotein] + sn-glycerol 1-phosphate + H(+) [RHEA:56712]
